DTTP biosynthesis in Trametes coccinea BRFM310

Class: Pyrimidine metabolism. Proteins placed by automatic annotation (unreviewed entries).

Member: thymidylate synthase (EC 2.1.1.45). Genes: PYCCODRAFT_1477541 (A0A1Y2IPD0)
  dUMP + (6R)-5,10-methylene-5,6,7,8-tetrahydrofolate = 7,8-dihydrofolate + dTMP [RHEA:12104]
